A KEGG organism pathway
Organism: Salinicoccus sp. HZC-1 (Prokaryotes > Bacteria > Bacilli > Salinicoccus)
Projected from a reference pathway through KEGG orthologs, so not all of it need apply to this organism.
Only part of this genome's gene assignments is listed here.

## Reaction sequence 1
(1) D-Ribulose 5-phosphate + Formaldehyde <=> D-arabino-Hex-3-ulose 6-phosphate (R05338, EC 4.1.2.43). Catalysed by 3-hexulose-6-phosphate synthase: hxlA (ACKRAT_06165), hxlA (ACKRAT_10965), hxlA (ACKRAT_11715).
(2) D-arabino-Hex-3-ulose 6-phosphate <=> D-Fructose 6-phosphate (R05339, EC 5.3.1.27). Catalysed by 6-phospho-3-hexuloisomerase: hxlB (ACKRAT_06160), hxlB (ACKRAT_10960), hxlB (ACKRAT_11740).
(3) D-Fructose 6-phosphate => D-Fructose 1,6-bisphosphate. ATP + D-Fructose 6-phosphate <=> ADP + D-Fructose 1,6-bisphosphate (R00756, EC 2.7.1.11). Catalysed by 6-phosphofructokinase 1: pfkA (ACKRAT_07950).
(4) D-Fructose 1,6-bisphosphate <=> D-Glyceraldehyde 3-phosphate. D-Fructose 1,6-bisphosphate <=> Glycerone phosphate + D-Glyceraldehyde 3-phosphate (R01068, EC 4.1.2.13). Catalysed by fructose-bisphosphate aldolase, class I: ACKRAT_11755.

## Further reactions
* Glycine => L-Serine. 5,10-Methylenetetrahydrofolate + Glycine + H2O <=> Tetrahydrofolate + L-Serine (R00945, EC 2.1.2.1). Catalysed by glycine hydroxymethyltransferase: glyA (ACKRAT_12140).
* 2-Phospho-D-glycerate <=> Phosphoenolpyruvate. 2-Phospho-D-glycerate <=> Phosphoenolpyruvate + H2O (R00658, EC 4.2.1.11). Catalysed by enolase 1/2/3: eno (ACKRAT_02440).
* Oxaloacetate => (S)-Malate. (S)-Malate + NAD+ <=> Oxaloacetate + NADH + H+ (R00342, EC 1.1.1.37). Catalysed by malate dehydrogenase: mdh (ACKRAT_07915).
* Acetyl phosphate <=> Acetyl-CoA. Acetyl-CoA + Orthophosphate <=> CoA + Acetyl phosphate (R00230, EC 2.3.1.8). Catalysed by phosphate acetyltransferase: pta (ACKRAT_13575).
* Acetate <=> Acetyl-CoA. ATP + Acetate + CoA <=> AMP + Diphosphate + Acetyl-CoA (R00235, EC 6.2.1.1). Catalysed by acetyl-CoA synthetase: acsA (ACKRAT_08275), acsA (ACKRAT_10200).
* (2R)-3-Sulfolactate => 3-Sulfopyruvate. (2R)-3-Sulfolactate + NAD+ <=> 3-Sulfopyruvate + NADH + H+ (R07136, EC 1.1.1.37). Catalysed by malate dehydrogenase: mdh.
* D-Fructose 1,6-bisphosphate => D-Fructose 6-phosphate. D-Fructose 1,6-bisphosphate + H2O <=> D-Fructose 6-phosphate + Orthophosphate (R00762, EC 3.1.3.11). Catalysed by fructose-1,6-bisphosphatase III: ACKRAT_00325.
* L-Serine => 5,10-Methylenetetrahydromethanopterin. L-Serine + 5,6,7,8-Tetrahydromethanopterin <=> 5,10-Methylenetetrahydromethanopterin + Glycine + H2O (R09099, EC 2.1.2.1). Catalysed by glycine hydroxymethyltransferase: glyA.
* 2-Phospho-D-glycerate <=> 3-Phospho-D-glycerate (R01518, EC 5.4.2.12). Catalysed by 2,3-bisphosphoglycerate-independent phosphoglycerate mutase: gpmI (ACKRAT_02435).
* Formate => CO2. Formate + NAD+ <=> H+ + CO2 + NADH (R00519, EC 1.17.1.9). Catalysed by formate dehydrogenase major subunit: fdhF (ACKRAT_00310).
* Formaldehyde => Formate. Formaldehyde + NAD+ + H2O <=> Formate + NADH + H+ (R00604, EC 1.2.1.46). Catalysed by glutathione-independent formaldehyde dehydrogenase: fdhA (ACKRAT_01795).

The pathway described above: Methane metabolism - Salinicoccus sp. HZC-1
KEGG pathway sahz00680
Class: Metabolism > Energy metabolism

Methane is metabolized principally by methanotrophs and methanogens in the global carbon cycle. Methanotrophs consume methane as the only source of carbon, while methanogens produce methane as a metabolic byproduct. Methylotrophs, which are microorganisms that can obtain energy for growth by oxidizing one-carbon compounds, such as methanol and methane, are situated between methanotrophs and methanogens. Methanogens can obtain energy for growth by converting a limited number of substrates to methane under anaerobic conditions. Three types of methanogenic pathways are known: CO2 to methane, methanol to methane, and acetate to methane. Methanogens use 2-mercaptoethanesulfonate (CoM; coenzyme M) as the terminal methyl carrier in methanogenesis and have four enzymes for CoM biosynthesis. Coenzyme B-Coenzyme M heterodisulfide reductase (Hdr), requiring for the final reaction steps of methanogenic pathway, is divided into two types: cytoplasmic HdrABC in most methanogens and membrane-bound HdrED in Methanosarcina species. In methanotrophs and methyltrophs methane is oxidized to form formaldehyde, which is at the diverging point for further oxidation to CO2 for energy source and assimilation for biosynthesis. There are three pathways that convert formaldehyde to C2 or C3 compounds: serine pathway, ribulose monophosphate pathway, and xylulose monophosphate pathway. The first two pathways are found in prokaryotes and the third is found in yeast. As a special case of methylotrophs, various amines can be used as carbon sources in trimethylamine metabolism.

## Modules complete in this genome
* Formaldehyde assimilation, ribulose monophosphate pathway (M00345)
